One subsystem of EMBL GEMs Planktothrix agardhii NIVA CYA 126 8, a genome-scale metabolic model of Planktothrix agardhii NIVA CYA 126 8: 81 reactions and 10 genes.
The model file names no subsystems; reactions are grouped by the subsystem or pathway that their identifiers have in BiGG, VMH, KEGG or MetaCyc, so a group may be only a fragment of its pathway.

1. Acyl-(acyl carrier protein):phosphate acyltransferase (C12:0)
   Dodecanoyl-ACP (n-C12:0ACP) + H+ + Phosphate => Acyl carrier protein + Dodecanoly-phosphate (n-C12:0)  (cytosol)
   Genes: WP_042152951.1

2. Acylphosphatase (C12:0)
   Dodecanoly-phosphate (n-C12:0) + H2O => Dodecanoate (n-C12:0) + 2 H+ + Phosphate  (cytosol)

3. 2-acyl-glycerophospho-ethanolamine acyltransferase (n-C12:0)
   2-Acyl-sn-glycero-3-phosphoethanolamine (n-C12:0) + ATP + Dodecanoate (n-C12:0) => AMP + Phosphatidylethanolamine (didodecanoyl, n-C12:0) + Diphosphate  (cytosol)
   Genes: WP_081846431.1

4. Acyl-(acyl carrier protein):phosphate acyltransferase (C14:0)
   H+ + Myristoyl-ACP (n-C14:0ACP) + Phosphate => Acyl carrier protein + Tetradecanoyl-phosphate (n-C14:0)  (cytosol)
   Genes: WP_042152951.1

5. Acylphosphatase (C14:0)
   H2O + Tetradecanoyl-phosphate (n-C14:0) => 2 H+ + Phosphate + Tetradecanoate (n-C14:0)  (cytosol)

6. 2-acyl-glycerophospho-ethanolamine acyltransferase (n-C14:0)
   2-Acyl-sn-glycero-3-phosphoethanolamine (n-C14:0) + ATP + Tetradecanoate (n-C14:0) => AMP + Phosphatidylethanolamine (ditetradecanoyl, n-C14:0) + Diphosphate  (cytosol)
   Genes: WP_081846431.1

7. 2-acyl-glycerophospho-glycerol acyltransferase (n-C14:0)
   2-Acyl-sn-glycero-3-phosphoglycerol (n-C14:0) + ATP + Tetradecanoate (n-C14:0) => AMP + Phosphatidylglycerol (ditetradecanoyl, n-C14:0) + Diphosphate  (cytosol)
   Genes: WP_081846431.1

8. Acyl-(acyl carrier protein):phosphate acyltransferase (C14:1)
   H+ + Phosphate + Cis-tetradec-7-enoyl-[acyl-carrier protein] (n-C14:1) => Acyl carrier protein + Tetradecanoyl-phosphate (n-C14:1)  (cytosol)
   Genes: WP_042152951.1

9. Acyl-phosphate:glycerol-3-phosphate acyltransferase (C14:1)
   Glycerol 3-phosphate + Tetradecanoyl-phosphate (n-C14:1) => 1-tetradec-7-enoyl-sn-glycerol 3-phosphate + H+ + Phosphate  (cytosol)

10. 1-tetradec-7-enoyl-sn-glycerol 3-phosphate O-acyltransferase (n-C14:1), EC 2.3.1.51
   1-tetradec-7-enoyl-sn-glycerol 3-phosphate + Cis-tetradec-7-enoyl-[acyl-carrier protein] (n-C14:1) => Acyl carrier protein + 1,2-ditetradec-7-enoyl-sn-glycerol 3-phosphate  (cytosol)
   Genes: NMG88_RS12950 [WP_026787888_1]

11. Acyl-(acyl carrier protein):phosphate acyltransferase (C16:0)
   H+ + Palmitoyl-ACP (n-C16:0ACP) + Phosphate => Acyl carrier protein + Hexadecanoyl-phosphate (n-C16:0)  (cytosol)
   Genes: WP_042152951.1

12. Acylphosphatase (C16:0)
   H2O + Hexadecanoyl-phosphate (n-C16:0) => 2 H+ + Hexadecanoate (n-C16:0) + Phosphate  (cytosol)

13. 2-acyl-glycerophospho-ethanolamine acyltransferase (n-C16:0), EC 2.3.1.40
   2-Acyl-sn-glycero-3-phosphoethanolamine (n-C16:0) + ATP + Hexadecanoate (n-C16:0) => AMP + Phosphatidylethanolamine (dihexadecanoyl, n-C16:0) + Diphosphate  (cytosol)
   Genes: WP_081846431.1

14. 2-acyl-glycerophospho-glycerol acyltransferase (n-C16:0)
   2-Acyl-sn-glycero-3-phosphoglycerol (n-C16:0) + ATP + Hexadecanoate (n-C16:0) => AMP + Phosphatidylglycerol (dihexadecanoyl, n-C16:0) + Diphosphate  (cytosol)
   Genes: WP_081846431.1

15. Acyl-(acyl carrier protein):phosphate acyltransferase (C16:1)
   H+ + Cis-hexadec-9-enoyl-[acyl-carrier protein] (n-C16:1) + Phosphate => Acyl carrier protein + Hexadecanoyl-phosphate (n-C16:1)  (cytosol)
   Genes: WP_042152951.1

16. Acylphosphatase (C16:1)
   H2O + Hexadecanoyl-phosphate (n-C16:1) => 2 H+ + Hexadecenoate (n-C16:1) + Phosphate  (cytosol)

17. 2-acyl-glycerophospho-ethanolamine acyltransferase (n-C16:1)
   2-Acyl-sn-glycero-3-phosphoethanolamine (n-C16:1) + ATP + Hexadecenoate (n-C16:1) => AMP + Phosphatidylethanolamine (dihexadec-9enoyl, n-C16:1) + Diphosphate  (cytosol)
   Genes: WP_081846431.1

18. Acyl-(acyl carrier protein):phosphate acyltransferase (C18:0)
   H+ + Octadecanoyl-ACP (n-C18:0ACP) + Phosphate => Acyl carrier protein + Octadecanoyl-phosphate (n-C18:0)  (cytosol)
   Genes: WP_042152951.1

19. Acylphosphatase (C18:0)
   H2O + Octadecanoyl-phosphate (n-C18:0) => 2 H+ + Octadecanoate (n-C18:0) + Phosphate  (cytosol)

20. 2-acyl-glycerophospho-glycerol acyltransferase (n-C18:0)
   2-Acyl-sn-glycero-3-phosphoglycerol (n-C18:0) + ATP + Octadecanoate (n-C18:0) => AMP + Phosphatidylglycerol (dioctadecanoyl, n-C18:0) + Diphosphate  (cytosol)
   Genes: WP_081846431.1

21. Acyl-(acyl carrier protein):phosphate acyltransferase (C18:1)
   H+ + Cis-octadec-11-enoyl-[acyl-carrier protein] (n-C18:1) + Phosphate => Acyl carrier protein + Octadecanoyl-phosphate (n-C18:1)  (cytosol)
   Genes: WP_042152951.1

22. Acylphosphatase (C18:1)
   H2O + Octadecanoyl-phosphate (n-C18:1) => 2 H+ + Octadecenoate (n-C18:1) + Phosphate  (cytosol)

23. 2-acyl-glycerophospho-ethanolamine acyltransferase (n-C18:1)
   2-Acyl-sn-glycero-3-phosphoethanolamine (n-C18:1) + ATP + Octadecenoate (n-C18:1) => AMP + Phosphatidylethanolamine (dioctadec-11-enoyl, n-C18:1) + Diphosphate  (cytosol)
   Genes: WP_081846431.1

24. 2-acyl-glycerophospho-glycerol acyltransferase (n-C18:1)
   2-Acyl-sn-glycero-3-phosphoglycerol (n-C18:1) + ATP + Octadecenoate (n-C18:1) => AMP + Phosphatidylglycerol (dioctadec-11-enoyl, n-C18:1) + Diphosphate  (cytosol)
   Genes: WP_081846431.1

25. Diacylglycerol kinase (n-C16:0), EC 2.7.1.107
   1,2-Diacyl-sn-glycerol (dihexadecanoyl, n-C16:0) + ATP => ADP + H+ + 1,2-dihexadecanoyl-sn-glycerol 3-phosphate  (cytosol)
   Genes: NMG88_RS00920 [WP_042156920_1]

26. CDP-diacylglycerol synthetase (n-C16:0), EC 2.7.7.41
   CTP + H+ + 1,2-dihexadecanoyl-sn-glycerol 3-phosphate => CDP-1,2-dihexadecanoylglycerol + Diphosphate  (cytosol)
   Genes: NMG88_RS16060 [WP_026785243_1]

27. Phosphatidylglycerol synthase (n-C16:0), EC 2.7.8.5
   CDP-1,2-dihexadecanoylglycerol + Glycerol 3-phosphate => CMP + H+ + Phosphatidylglycerophosphate (dihexadecanoyl, n-C16:0)  (cytosol)
   Genes: WP_026797825.1

28. Diacylglycerol kinase (n-C16:1)
   1,2-Diacyl-sn-glycerol (dihexadec-9-enoyl, n-C16:1) + ATP => ADP + H+ + 1,2-dihexadec-9-enoyl-sn-glycerol 3-phosphate  (cytosol)
   Genes: NMG88_RS00920 [WP_042156920_1]

29. CDP-diacylglycerol synthetase (n-C16:1), EC 2.7.7.41
   CTP + H+ + 1,2-dihexadec-9-enoyl-sn-glycerol 3-phosphate => CDP-1,2-dihexadec-9-enoylglycerol + Diphosphate  (cytosol)
   Genes: NMG88_RS16060 [WP_026785243_1]

30. Phosphatidylglycerol synthase (n-C16:1), EC 2.7.8.5
   CDP-1,2-dihexadec-9-enoylglycerol + Glycerol 3-phosphate => CMP + H+ + Phosphatidylglycerophosphate (dihexadec-9-enoyl, n-C16:1)  (cytosol)
   Genes: WP_026797825.1

31. Phosphatidylglycerol phosphate phosphatase (n-C16:1), EC 3.1.3.27
   H2O + Phosphatidylglycerophosphate (dihexadec-9-enoyl, n-C16:1) => Phosphatidylglycerol (dihexadec-9-enoyl, n-C16:1) + Phosphate  (cytosol)

32. Diacylglycerol kinase (n-C18:0)
   1,2-Diacyl-sn-glycerol (dioctadecanoyl, n-C18:0) + ATP => ADP + H+ + 1,2-dioctadecanoyl-sn-glycerol 3-phosphate  (cytosol)
   Genes: NMG88_RS00920 [WP_042156920_1]

33. CDP-diacylglycerol synthetase (n-C18:0), EC 2.7.7.41
   CTP + H+ + 1,2-dioctadecanoyl-sn-glycerol 3-phosphate => CDP-1,2-dioctadecanoylglycerol + Diphosphate  (cytosol)
   Genes: NMG88_RS16060 [WP_026785243_1]

34. Phosphatidylglycerol synthase (n-C18:0), EC 2.7.8.5
   CDP-1,2-dioctadecanoylglycerol + Glycerol 3-phosphate => CMP + H+ + Phosphatidylglycerophosphate (dioctadecanoyl, n-C18:0)  (cytosol)
   Genes: WP_026797825.1

35. Lysophospholipase L2 (2-acylglycerophosphotidate, n-C12:0), EC 3.1.1.5
   2-dodecanoyl-sn-glycerol 3-phosphate + H2O => Dodecanoate (n-C12:0) + Glycerol 3-phosphate + 2 H+  (cytosol)

36. Glycerol-3-phosphate acyltransferase (C12:0), EC 2.3.1.15
   Dodecanoyl-ACP (n-C12:0ACP) + Glycerol 3-phosphate => 1-dodecanoyl-sn-glycerol 3-phosphate + Acyl carrier protein  (cytosol)
   Genes: WP_042152951.1

37. 1-tetradecanoyl-sn-glycerol 3-phosphate O-acyltransferase (n-C12:0), EC 2.3.1.51
   1-dodecanoyl-sn-glycerol 3-phosphate + Dodecanoyl-ACP (n-C12:0ACP) => Acyl carrier protein + 1,2-didodecanoyl-sn-glycerol 3-phosphate  (cytosol)
   Genes: NMG88_RS12950 [WP_026787888_1]

38. Glycerol-3-phosphate acyltransferase (C14:0), EC 2.3.1.15
   Glycerol 3-phosphate + Myristoyl-ACP (n-C14:0ACP) => 1-tetradecanoyl-sn-glycerol 3-phosphate + Acyl carrier protein  (cytosol)
   Genes: WP_042152951.1

39. 1-tetradecanoyl-sn-glycerol 3-phosphate O-acyltransferase (n-C14:0), EC 2.3.1.51
   1-tetradecanoyl-sn-glycerol 3-phosphate + Myristoyl-ACP (n-C14:0ACP) => Acyl carrier protein + 1,2-ditetradecanoyl-sn-glycerol 3-phosphate  (cytosol)
   Genes: NMG88_RS12950 [WP_026787888_1]

40. CDP-diacylglycerol synthetase (n-C14:0), EC 2.7.7.41
   CTP + H+ + 1,2-ditetradecanoyl-sn-glycerol 3-phosphate => CDP-1,2-ditetradecanoylglycerol + Diphosphate  (cytosol)

41. Phosphatidylglycerol synthase (n-C14:0)
   CDP-1,2-ditetradecanoylglycerol + Glycerol 3-phosphate => CMP + H+ + Phosphatidylglycerophosphate (ditetradecanoyl, n-C14:0)  (cytosol)

42. Glycerol-3-phosphate acyltransferase (C16:0), EC 2.3.1.15
   Glycerol 3-phosphate + Palmitoyl-ACP (n-C16:0ACP) => 1-hexadecanoyl-sn-glycerol 3-phosphate + Acyl carrier protein  (cytosol)
   Genes: WP_042152951.1 or WP_042156750.1

43. 1-hexadecanoyl-sn-glycerol 3-phosphate O-acyltransferase (n-C16:0), EC 2.3.1.51
   1-hexadecanoyl-sn-glycerol 3-phosphate + Palmitoyl-ACP (n-C16:0ACP) => Acyl carrier protein + 1,2-dihexadecanoyl-sn-glycerol 3-phosphate  (cytosol)
   Genes: NMG88_RS12950 [WP_026787888_1] or NMG88_RS14290 [WP_081846383_1]

44. Glycerol-3-phosphate acyltransferase (C16:1), EC 2.3.1.15
   Glycerol 3-phosphate + Cis-hexadec-9-enoyl-[acyl-carrier protein] (n-C16:1) => 1-hexadec-9-enoyl-sn-glycerol 3-phosphate + Acyl carrier protein  (cytosol)
   Genes: WP_042152951.1 or WP_042156750.1

45. 1-hexadec-7-enoyl-sn-glycerol 3-phosphate O-acyltransferase (n-C16:1), EC 2.3.1.51
   1-hexadec-9-enoyl-sn-glycerol 3-phosphate + Cis-hexadec-9-enoyl-[acyl-carrier protein] (n-C16:1) => Acyl carrier protein + 1,2-dihexadec-9-enoyl-sn-glycerol 3-phosphate  (cytosol)
   Genes: NMG88_RS12950 [WP_026787888_1] or NMG88_RS14290 [WP_081846383_1]

46. Glycerol-3-phosphate acyltransferase (C18:0), EC 2.3.1.15
   Glycerol 3-phosphate + Octadecanoyl-ACP (n-C18:0ACP) => 1-octadecanoyl-sn-glycerol 3-phosphate + Acyl carrier protein  (cytosol)
   Genes: WP_042152951.1 or WP_042156750.1

47. 1-octadecanoyl-sn-glycerol 3-phosphate O-acyltransferase (n-C18:0), EC 2.3.1.51
   1-octadecanoyl-sn-glycerol 3-phosphate + Octadecanoyl-ACP (n-C18:0ACP) => Acyl carrier protein + 1,2-dioctadecanoyl-sn-glycerol 3-phosphate  (cytosol)
   Genes: NMG88_RS12950 [WP_026787888_1] or NMG88_RS14290 [WP_081846383_1]

48. Glycerol-3-phosphate acyltransferase (C18:1), EC 2.3.1.15
   Glycerol 3-phosphate + Cis-octadec-11-enoyl-[acyl-carrier protein] (n-C18:1) => 1-octadec-11-enoyl-sn-glycerol 3-phosphate + Acyl carrier protein  (cytosol)
   Genes: WP_042152951.1 or WP_042156750.1

49. 1-octadec-7-enoyl-sn-glycerol 3-phosphate O-acyltransferase (n-C18:1), EC 2.3.1.51
   1-octadec-11-enoyl-sn-glycerol 3-phosphate + Cis-octadec-11-enoyl-[acyl-carrier protein] (n-C18:1) => Acyl carrier protein + 1,2-dioctadec-11-enoyl-sn-glycerol 3-phosphate  (cytosol)
   Genes: NMG88_RS12950 [WP_026787888_1] or NMG88_RS14290 [WP_081846383_1]

50. CDP-diacylglycerol synthetase (n-C18:1), EC 2.7.7.41
   CTP + H+ + 1,2-dioctadec-11-enoyl-sn-glycerol 3-phosphate => CDP-1,2-dioctadec-11-enoylglycerol + Diphosphate  (cytosol)
   Genes: NMG88_RS16060 [WP_026785243_1]

51. Phosphatidylglycerol synthase (n-C18:1), EC 2.7.8.5
   CDP-1,2-dioctadec-11-enoylglycerol + Glycerol 3-phosphate => CMP + H+ + Phosphatidylglycerophosphate (dioctadec-11-enoyl, n-C18:1)  (cytosol)
   Genes: WP_026797825.1

52. Glycerol-3-phosphate dehydrogenase (NAD), EC 1.1.1.94
   Glycerol 3-phosphate + NAD+ <=> Dihydroxyacetone phosphate + H+ + NADH  (cytosol)
   Genes: WP_081846375.1

53. Lysophospholipase L2 (2-acylglycerophosphotidate, n-C14:1), EC 3.1.1.5
   2-tetradec-7-enoyl-sn-glycerol 3-phosphate + H2O => Glycerol 3-phosphate + 2 H+ + Tetradecenoate (n-C14:1)  (cytosol)

54. Lysophospholipase L2 (2-acylglycerophosphotidate, n-C16:1)
   2-hexadec-9-enoyl-sn-glycerol 3-phosphate + H2O => Glycerol 3-phosphate + 2 H+ + Hexadecenoate (n-C16:1)  (cytosol)

55. Lysophospholipase L2 (2-acylglycerophosphoglycerol, n-C14:0)
   2-Acyl-sn-glycero-3-phosphoglycerol (n-C14:0) + H2O => Glycerophosphoglycerol + H+ + Tetradecanoate (n-C14:0)  (cytosol)

56. Glycerophosphodiester phosphodiesterase (Glycerophosphoglycerol), EC 3.1.4.46
   Glycerophosphoglycerol + H2O => Glycerol + Glycerol 3-phosphate + H+  (cytosol)
   Genes: WP_042155178.1

57. Lysophospholipase L2 (2-acylglycerophosphoglycerol, n-C16:0)
   2-Acyl-sn-glycero-3-phosphoglycerol (n-C16:0) + H2O => Glycerophosphoglycerol + H+ + Hexadecanoate (n-C16:0)  (cytosol)

58. Lysophospholipase L2 (2-acylglycerophosphoglycerol, n-C18:0)
   2-Acyl-sn-glycero-3-phosphoglycerol (n-C18:0) + H2O => Glycerophosphoglycerol + H+ + Octadecanoate (n-C18:0)  (cytosol)

59. Lysophospholipase L2 (2-acylglycerophosphoglycerol, n-C18:1)
   2-Acyl-sn-glycero-3-phosphoglycerol (n-C18:1) + H2O => Glycerophosphoglycerol + H+ + Octadecenoate (n-C18:1)  (cytosol)

60. Phosphatidate phosphatase (periplasmic, n-C16:0), EC 3.1.3.4
   H2O + 1,2-dihexadecanoyl-sn-glycerol 3-phosphate => 1,2-Diacyl-sn-glycerol (dihexadecanoyl, n-C16:0) + Phosphate  (periplasm)

61. Phosphatidate phosphatase (periplasmic, n-C18:0)
   H2O + 1,2-dioctadecanoyl-sn-glycerol 3-phosphate => 1,2-Diacyl-sn-glycerol (dioctadecanoyl, n-C18:0) + Phosphate  (periplasm)

62. Phosphatidylglycerol phosphate phosphatase (periplasm, n-C14:0)
   H2O + Phosphatidylglycerophosphate (ditetradecanoyl, n-C14:0) => Phosphatidylglycerol (ditetradecanoyl, n-C14:0) + Phosphate  (periplasm)

63. Phospholipase A1 (phosphatidylglycerol, n-C14:0) (periplasm)
   H2O + Phosphatidylglycerol (ditetradecanoyl, n-C14:0) => 2-Acyl-sn-glycero-3-phosphoglycerol (n-C14:0) + H+ + Tetradecanoate (n-C14:0)  (periplasm)

64. Phosphatidylglycerol phosphate phosphatase (periplasm, n-C16:0), EC 3.1.3.27
   H2O + Phosphatidylglycerophosphate (dihexadecanoyl, n-C16:0) => Phosphatidylglycerol (dihexadecanoyl, n-C16:0) + Phosphate  (periplasm)

65. Phospholipase A1 (phosphatidylglycerol, n-C16:0) (periplasm)
   H2O + Phosphatidylglycerol (dihexadecanoyl, n-C16:0) => 2-Acyl-sn-glycero-3-phosphoglycerol (n-C16:0) + H+ + Hexadecanoate (n-C16:0)  (periplasm)

66. Phosphatidylglycerol phosphate phosphatase (periplasm, n-C16:1), EC 3.1.3.27
   H2O + Phosphatidylglycerophosphate (dihexadec-9-enoyl, n-C16:1) => Phosphatidylglycerol (dihexadec-9-enoyl, n-C16:1) + Phosphate  (periplasm)

67. Cardiolipin synthase (periplasmic, n-C16:1)
   2 Phosphatidylglycerol (dihexadec-9-enoyl, n-C16:1) <=> Cardiolipin (tetrahexadec-9-enoyl, n-C16:1) + Glycerol  (periplasm)

68. Cardiolipin hydrolase (periplasm, n-C16:1)
   Cardiolipin (tetrahexadec-9-enoyl, n-C16:1) + H2O => H+ + 1,2-dihexadec-9-enoyl-sn-glycerol 3-phosphate + Phosphatidylglycerol (dihexadec-9-enoyl, n-C16:1)  (periplasm)

69. Phosphatidate phosphatase (periplasmic, n-C16:1)
   H2O + 1,2-dihexadec-9-enoyl-sn-glycerol 3-phosphate => 1,2-Diacyl-sn-glycerol (dihexadec-9-enoyl, n-C16:1) + Phosphate  (periplasm)

70. Phospholipase A1 (phosphatidate, n-C16:1) (periplasm)
   H2O + 1,2-dihexadec-9-enoyl-sn-glycerol 3-phosphate => 2-hexadec-9-enoyl-sn-glycerol 3-phosphate + Hexadecenoate (n-C16:1)  (periplasm)

71. Phosphatidylglycerol phosphate phosphatase (periplasm, n-C18:0), EC 3.1.3.27
   H2O + Phosphatidylglycerophosphate (dioctadecanoyl, n-C18:0) => Phosphatidylglycerol (dioctadecanoyl, n-C18:0) + Phosphate  (periplasm)

72. Phospholipase A1 (phosphatidylglycerol, n-C18:0) (periplasm)
   H2O + Phosphatidylglycerol (dioctadecanoyl, n-C18:0) => 2-Acyl-sn-glycero-3-phosphoglycerol (n-C18:0) + H+ + Octadecanoate (n-C18:0)  (periplasm)

73. Phosphatidylglycerol phosphate phosphatase (periplasm, n-C18:1), EC 3.1.3.27
   H2O + Phosphatidylglycerophosphate (dioctadec-11-enoyl, n-C18:1) => Phosphatidylglycerol (dioctadec-11-enoyl, n-C18:1) + Phosphate  (periplasm)

74. Phospholipase A1 (phosphatidylglycerol, n-C18:1) (periplasm)
   H2O + Phosphatidylglycerol (dioctadec-11-enoyl, n-C18:1) => 2-Acyl-sn-glycero-3-phosphoglycerol (n-C18:1) + H+ + Octadecenoate (n-C18:1)  (periplasm)

75. Phospholipase A1 (phosphatidate, n-C12:0) (periplasm), EC 3.1.1.32
   H2O + 1,2-didodecanoyl-sn-glycerol 3-phosphate => 2-dodecanoyl-sn-glycerol 3-phosphate + Dodecanoate (n-C12:0)  (periplasm)

76. Phospholipase A1 (phosphatidate, n-C14:1) (periplasm), EC 3.1.1.32
   H2O + 1,2-ditetradec-7-enoyl-sn-glycerol 3-phosphate => 2-tetradec-7-enoyl-sn-glycerol 3-phosphate + Tetradecenoate (n-C14:1)  (periplasm)

77. Phospholipase A1 (phosphatidylethanolamine, n-C12:0) (periplasm)
   H2O + Phosphatidylethanolamine (didodecanoyl, n-C12:0) => 2-Acyl-sn-glycero-3-phosphoethanolamine (n-C12:0) + Dodecanoate (n-C12:0) + H+  (periplasm)

78. Phospholipase A1 (phosphatidylethanolamine, n-C14:0) (periplasm)
   H2O + Phosphatidylethanolamine (ditetradecanoyl, n-C14:0) => 2-Acyl-sn-glycero-3-phosphoethanolamine (n-C14:0) + H+ + Tetradecanoate (n-C14:0)  (periplasm)

79. Phospholipase A1 (phosphatidylethanolamine, n-C16:0) (periplasm), EC 3.1.1.32
   H2O + Phosphatidylethanolamine (dihexadecanoyl, n-C16:0) => 2-Acyl-sn-glycero-3-phosphoethanolamine (n-C16:0) + H+ + Hexadecanoate (n-C16:0)  (periplasm)

80. Phospholipase A1 (phosphatidylethanolamine, n-C16:1) (periplasm)
   H2O + Phosphatidylethanolamine (dihexadec-9enoyl, n-C16:1) => 2-Acyl-sn-glycero-3-phosphoethanolamine (n-C16:1) + H+ + Hexadecenoate (n-C16:1)  (periplasm)

81. Phospholipase A1 (phosphatidylethanolamine, n-C18:1) (periplasm)
   H2O + Phosphatidylethanolamine (dioctadec-11-enoyl, n-C18:1) => 2-Acyl-sn-glycero-3-phosphoethanolamine (n-C18:1) + H+ + Octadecenoate (n-C18:1)  (periplasm)

Genes: WP_081846431.1, WP_042152951.1, NMG88_RS12950, NMG88_RS14290, NMG88_RS00920, NMG88_RS16060, WP_042156750.1, WP_081846375.1, WP_042155178.1, WP_026797825.1

Subsystem: Glycerophospholipid metabolism